Tyrosine metabolism - Endozoicomonas montiporae
KEGG pathway emp00350
Organism: Endozoicomonas montiporae (Prokaryotes > Bacteria > other Gammaproteobacteria > Endozoicomonas)
Genes are placed on KEGG's reference pathway by orthology. The organism may not use every step.
Class: Metabolism > Amino acid metabolism

## Homoprotocatechuate degradation, homoprotocatechuate => 2-oxohept-3-enedioate (module M00533, complete in this genome)
Step 1: 3,4-Dihydroxyphenylacetate <=> 2-Hydroxy-5-carboxymethylmuconate semialdehyde. 3,4-Dihydroxyphenylacetate + Oxygen <=> 2-Hydroxy-5-carboxymethylmuconate semialdehyde (R03303, EC 1.13.11.15). Catalysed by 3,4-dihydroxyphenylacetate 2,3-dioxygenase: hpaD (EZMO1_0446).
Step 2: 2-Hydroxy-5-carboxymethylmuconate semialdehyde <=> 5-Carboxymethyl-2-hydroxymuconate. 2-Hydroxy-5-carboxymethylmuconate semialdehyde + NAD+ + H2O <=> 5-Carboxymethyl-2-hydroxymuconate + NADH + H+ (R04418, EC 1.2.1.60). Catalysed by 5-carboxymethyl-2-hydroxymuconic-semialdehyde dehydrogenase: hpaE (EZMO1_0440).
Step 3: 5-Carboxymethyl-2-hydroxymuconate <=> 5-Carboxy-2-oxohept-3-enedioate (R04379, EC 5.3.3.10). Catalysed by 5-carboxymethyl-2-hydroxymuconate isomerase: hpaF (EZMO1_0436).
Step 4: 5-Carboxy-2-oxohept-3-enedioate => 2-Hydroxyhepta-2,4-dienedioate. 5-Carboxy-2-oxohept-3-enedioate <=> 2-Hydroxyhepta-2,4-dienedioate + CO2 (R04380, EC 4.1.1.68). Catalysed by 5-oxopent-3-ene-1,2,5-tricarboxylate decarboxylase / 2-hydroxyhepta-2,4-diene-1,7-dioate isomerase: hpaG1 (EZMO1_0441), hpaG2 (EZMO1_0445).
Step 5: 2-Hydroxyhepta-2,4-dienedioate <=> 2-Oxohept-3-enedioate. 2-Oxohept-3-enedioate <=> 2-Hydroxyhepta-2,4-dienedioate (R04134, EC 5.3.3.-). Catalysed by 5-oxopent-3-ene-1,2,5-tricarboxylate decarboxylase / 2-hydroxyhepta-2,4-diene-1,7-dioate isomerase: hpaG1, hpaG2.

## Tyrosine degradation, tyrosine => homogentisate (module M00044, partly present)
Step 1: L-Tyrosine <=> 3-(4-Hydroxyphenyl)pyruvate. L-Tyrosine + 2-Oxoglutarate <=> 3-(4-Hydroxyphenyl)pyruvate + L-Glutamate (R00734, EC 2.6.1.1, 2.6.1.9). Catalysed by aspartate aminotransferase: aspB1 (EZMO1_2222), aspB2 (EZMO1_4046); histidinol-phosphate aminotransferase: hisC1 (EZMO1_2733), hisC2 (EZMO1_4612).
Step 2: 3-(4-Hydroxyphenyl)pyruvate => Homogentisate. 3-(4-Hydroxyphenyl)pyruvate + Oxygen <=> Homogentisate + CO2 (R02521, EC 1.13.11.27). Catalysed by 4-hydroxyphenylpyruvate dioxygenase: hpd (EZMO1_2193).
Step 3: Homogentisate => 4-Maleylacetoacetate. Homogentisate + Oxygen <=> 4-Maleylacetoacetate (R02519, EC 1.13.11.5). Catalysed by homogentisate 1,2-dioxygenase: hgd (EZMO1_2372).
Step 4: 4-Maleylacetoacetate => 4-Fumarylacetoacetate. Reaction R03181. No gene is listed for this step.
Step 5: 4-Fumarylacetoacetate => Acetoacetate + Fumarate. Acetoacetate + Fumarate <=> 4-Fumarylacetoacetate + H2O (R01364, EC 3.7.1.2). Catalysed by fumarylacetoacetate (FAA) hydrolase: faaH (EZMO1_2371).

## Further reactions
  4-Hydroxyphenylacetate => 3,4-Dihydroxyphenylacetate. 4-Hydroxyphenylacetate + Oxygen + NADH + H+ <=> 3,4-Dihydroxyphenylacetate + NAD+ + H2O (R02698, EC 1.14.14.9). Catalysed by 4-hydroxyphenylacetate 3-monooxygenase: hpaB (EZMO1_0451).
  2-Hydroxyhepta-2,4-dienedioate => 2,4-Dihydroxyhept-2-enedioate. 2-Hydroxyhepta-2,4-dienedioate + H2O <=> 2,4-Dihydroxyhept-2-enedioate (R06897, EC 4.2.1.-). Catalysed by 2-oxo-hept-3-ene-1,7-dioate hydratase: hpaH (EZMO1_0442).
  2,4-Dihydroxyhept-2-enedioate => Succinate semialdehyde. Succinate semialdehyde + Pyruvate <=> 2,4-Dihydroxyhept-2-enedioate (R01647, EC 4.1.2.52). Catalysed by 4-hydroxy-2-oxoheptanedioate aldolase: hpaI (EZMO1_0443).
  Succinate semialdehyde => Succinate. Succinate semialdehyde + NAD+ + H2O <=> Succinate + NADH + H+ (R00713, EC 1.2.1.16). Catalysed by succinate-semialdehyde dehydrogenase / glutarate-semialdehyde dehydrogenase: ssdH (EZMO1_0602).
  Succinate semialdehyde => Succinate. Succinate semialdehyde + NADP+ + H2O <=> Succinate + NADPH + H+ (R00714, EC 1.2.1.16, 1.2.1.79). Catalysed by succinate-semialdehyde dehydrogenase / glutarate-semialdehyde dehydrogenase: ssdH.
  2-Oxohept-3-enedioate => 2,4-Dihydroxyhept-2-enedioate. 2-Oxohept-3-enedioate + H2O <=> 2,4-Dihydroxyhept-2-enedioate (R04132, EC 4.2.1.-). Catalysed by 2-oxo-hept-3-ene-1,7-dioate hydratase: hpaH.
  3-Hydroxyphenylacetate => 3,4-Dihydroxyphenylacetate. 3-Hydroxyphenylacetate + Oxygen + NADH + H+ <=> 3,4-Dihydroxyphenylacetate + NAD+ + H2O (R03299, EC 1.14.14.9). Catalysed by 4-hydroxyphenylacetate 3-monooxygenase: hpaB.
  3,4-Dihydroxyphenylethyleneglycol <=> 3,4-Dihydroxymandelaldehyde. 3,4-Dihydroxyphenylethyleneglycol + NAD+ <=> 3,4-Dihydroxymandelaldehyde + NADH + H+ (R04880, EC 1.1.1.1). Catalysed by alcohol dehydrogenase: adh4 (EZMO1_1210); S-(hydroxymethyl)glutathione dehydrogenase / alcohol dehydrogenase: frmA (EZMO1_0269); acetaldehyde dehydrogenase / alcohol dehydrogenase: adhE (EZMO1_3636); alcohol dehydrogenase, propanol-preferring: adh1 (EZMO1_0271); alcohol dehydrogenase: adh2 (EZMO1_0374).

## Modules complete in this genome
  Homoprotocatechuate degradation, homoprotocatechuate => 2-oxohept-3-enedioate (M00533)
